One subsystem of EMBL GEMs Mahella australiensis 50 1 BON, a genome-scale metabolic model of Mahella australiensis 50 1 BON: 3 reactions and 1 gene.
The model file names no subsystems; reactions are grouped by the subsystem or pathway that their identifiers have in BiGG, VMH, KEGG or MetaCyc, so a group may be only a fragment of its pathway.

reaction | equation | compartment | EC | gene rule | PMID
FMNH2 dependent monooxygenase | Reduced FMN + O2 + Taurine -> Aminoacetaldehyde + FMN + H+ + H2O + Sulfite | cytosol | - | - | -
Aminoacetaldehyde oxidation | Aminoacetaldehyde + H2O + NAD+ -> Glycine + 2 H+ + NADH | cytosol | - | WP_013781711.1 | -
PAPSSH | H2O + 3'-Phosphoadenylyl sulfate -> 2 H+ + Adenosine 3',5'-bisphosphate + Sulfate | cytosol | 3.6.2.2 | - | -

Subsystem: Sulfur metabolism